# Cell wall organisation > pectin > rhamnogalacturonan I > modification and degradation > alpha-L-arabinofuranosidase activities > bifunctional alpha-L-arabinofuranosidase and beta-D-xylosidase (BXL)

Organism: Physcomitrium patens
Source: MapMan bin assignment (PLAZA 5.0)

Genes assigned to this bin (2):
- LOC112272943 (beta-xylosidase/alpha-L-arabinofuranosidase 1)
- LOC112276721 (putative beta-D-xylosidase 5)

Identifier: 21.3.2.2.4.2
Parent bin: Cell wall organisation > pectin > rhamnogalacturonan I > modification and degradation > alpha-L-arabinofuranosidase activities
